phaeogem Chrysoparadoxa australica: serotonin and melatonin biosynthesis
Organism: Chrysoparadoxa australica
4 reactions and 12 genes.

1. L-tryptophan hydroxylase
   L-tryptophan + a 5,6,7,8-tetrahydropteridine + dioxygen -> 5-hydroxy-L-tryptophan + a 4a-hydroxytetrahydropteridine  (cytosol)
   Genes: C_australica_Contig_2023_1_18

2. 5-hydroxytryptophan decarboxylase
   5-hydroxy-L-tryptophan + H+ -> serotonin + CO2  (cytosol)
   Genes: (C_australica_Contig_11980_2_1) or (C_australica_Contig_522_11_1) or (C_australica_Contig_9483_2_1 and C_australica_Contig_8763_1_1) or (C_australica_Contig_2016_1_1 and C_australica_Contig_471_10_1 and C_australica_Contig_471_9_1) or (C_australica_Contig_22198_1_1) or (C_australica_Contig_3958_1_1)

3. Acetyl-CoA:aralkylamine N-acetyltransferase
   acetyl-CoA + serotonin -> H+ + CoA + N-acetyl-serotonin  (cytosol)
   Genes: C_australica_Contig_1_26_2

4. S-Adenosyl-L-homocysteine:N-acetylserotonin O-methyltransferase
   S-adenosyl-L-methionine + N-acetyl-serotonin -> H+ + S-adenosyl-L-homocysteine + melatonin  (cytosol)
   Genes: C_australica_Contig_15338_1_1

Genes: C_australica_Contig_15338_1_1, C_australica_Contig_11980_2_1, C_australica_Contig_522_11_1, C_australica_Contig_9483_2_1, C_australica_Contig_8763_1_1, C_australica_Contig_2016_1_1, C_australica_Contig_471_10_1, C_australica_Contig_471_9_1, C_australica_Contig_22198_1_1, C_australica_Contig_3958_1_1, C_australica_Contig_1_26_2, C_australica_Contig_2023_1_18